5-phospho-alpha-D-ribose 1-diphosphate biosynthesis in Streptomyces cadmiisoli

Class: Metabolic intermediate biosynthesis. Proteins placed by automatic annotation (unreviewed entries).

Sub-pathway: 5-phospho-alpha-D-ribose 1-diphosphate from D-ribose 5-phosphate (route I)
Step 1 of 1: ribose-phosphate diphosphokinase (EC 2.7.6.1). Genes: prs (DN051_22940, A0A2Z4J2D4)
  D-ribose 5-phosphate + ATP = 5-phospho-alpha-D-ribose 1-diphosphate + AMP + H(+) [RHEA:15609]
